A KEGG organism pathway
Organism: Maribellus comscasis (Prokaryotes > Bacteria > Bacteroidota > Maribellus)
Genes are placed on KEGG's reference pathway by orthology. The organism may not use every step.

## Genes
rpsA (GM418_17795): 30S ribosomal protein S1 [K02945]
rpsB (GM418_07650): 30S ribosomal protein S2 [K02967]
rpsC (GM418_03935): 30S ribosomal protein S3 [K02982]
rpsD (GM418_03835): 30S ribosomal protein S4 [K02986]
rpsE (GM418_03880): 30S ribosomal protein S5 [K02988]
GM418_31345: 30S ribosomal protein S6 [K02990]
rpsG (GM418_03980): 30S ribosomal protein S7 [K02992]
rpsH (GM418_03895): 30S ribosomal protein S8 [K02994]
rpsI (GM418_07655): 30S ribosomal protein S9 [K02996]
rpsJ (GM418_03970): 30S ribosomal protein S10 [K02946]
rpsK (GM418_03840): 30S ribosomal protein S11 [K02948]
GM418_03985: 30S ribosomal protein S12 [K02950]
rpsM (GM418_03845): 30S ribosomal protein S13 [K02952]
rpsN (GM418_03900): 30S ribosomal protein S14 [K02954]
rpsO (GM418_16610): 30S ribosomal protein S15 [K02956]
GM418_09580: 30S ribosomal protein S16 [K02959]
rpsQ (GM418_03920): 30S ribosomal protein S17 [K02961]
rpsR (GM418_31350): 30S ribosomal protein S18 [K02963]
rpsS (GM418_03945): 30S ribosomal protein S19 [K02965]
GM418_09400: 30S ribosomal protein S20 [K02968]
GM418_05315: 30S ribosomal protein S21 [K02970]
GM418_05270: 50S ribosomal protein L1 [K02863]
rplB (GM418_03950): 50S ribosomal protein L2 [K02886]
rplC (GM418_03965): 50S ribosomal protein L3 [K02906]
rplD (GM418_03960): 50S ribosomal protein L4 [K02926]
rplE (GM418_03905): 50S ribosomal protein L5 [K02931]
rplF (GM418_03890): 50S ribosomal protein L6 [K02933]
rplL (GM418_05260): 50S ribosomal protein L7/L12 [K02935]
GM418_31355: 50S ribosomal protein L9 [K02939]
GM418_05265: 50S ribosomal protein L10 [K02864]
rplK (GM418_05275): 50S ribosomal protein L11 [K02867]
rplM (GM418_07660): 50S ribosomal protein L13 [K02871]
rplN (GM418_03915): 50S ribosomal protein L14 [K02874]
rplO (GM418_03870): 50S ribosomal protein L15 [K02876]
rplP (GM418_03930): 50S ribosomal protein L16 [K02878]
rplQ (GM418_03825): 50S ribosomal protein L17 [K02879]
rplR (GM418_03885): 50S ribosomal protein L18 [K02881]
rplS (GM418_30985): 50S ribosomal protein L19 [K02884]
rplT (GM418_25670): 50S ribosomal protein L20 [K02887]
rplU (GM418_14885): 50S ribosomal protein L21 [K02888]
rplV (GM418_03940): 50S ribosomal protein L22 [K02890]
rplW (GM418_03955): 50S ribosomal protein L23 [K02892]
rplX (GM418_03910): 50S ribosomal protein L24 [K02895]
GM418_01340: 50S ribosomal protein L25/general stress protein Ctc [K02897]
rpmA (GM418_14890): 50S ribosomal protein L27 [K02899]
GM418_00290: 50S ribosomal protein L28 [K02902]
rpmC (GM418_03925): 50S ribosomal protein L29 [K02904]
rpmD (GM418_03875): 50S ribosomal protein L30 [K02907]
GM418_05750: type B 50S ribosomal protein L31 [K02909]
rpmF (GM418_12405): 50S ribosomal protein L32 [K02911]
rpmG (GM418_00285): 50S ribosomal protein L33 [K02913]
rpmH (GM418_16245): 50S ribosomal protein L34 [K02914]
rpmI (GM418_25665): 50S ribosomal protein L35 [K02916]
rpmJ (GM418_03850): 50S ribosomal protein L36 [K02919]
GM418_15750: 16S ribosomal RNA [K01977]
GM418_20390: 16S ribosomal RNA [K01977]
GM418_15765: 23S ribosomal RNA [K01980]
GM418_20405: 23S ribosomal RNA [K01980]
rrf (GM418_15770): 5S ribosomal RNA [K01985]
rrf (GM418_20410): 5S ribosomal RNA [K01985]

Name of this pathway: Ribosome - Maribellus comscasis
KEGG pathway mcos03010
Class: Genetic Information Processing > Translation
